Lipoprotein biosynthesis (N-acyl transfer) in Ventosimonas gracilis

Class: Protein modification. Proteins placed by automatic annotation (unreviewed entries).

Member: apolipoprotein N-acyltransferase (EC 2.3.1.269). Genes: lnt (AXE65_09730, A0A139SX37)
  N-terminal S-1,2-diacyl-sn-glyceryl-L-cysteinyl-[lipoprotein] + a glycerophospholipid = N-acyl-S-1,2-diacyl-sn-glyceryl-L-cysteinyl-[lipoprotein] + a 2-acyl-sn-glycero-3-phospholipid + H(+) [RHEA:48228]
